Starch and sucrose metabolism - Pantoea eucalypti
KEGG pathway pey00500
Organism: Pantoea eucalypti (Prokaryotes > Bacteria > Enterobacteria > Pantoea)
Derived from the reference map by orthology, which does not show that the pathway is active here.
Class: Metabolism > Carbohydrate metabolism

Trehalose biosynthesis, D-glucose-1P => trehalose (module M00565, complete in this genome)
(1) D-Glucose 1-phosphate => ADP-glucose. ATP + D-Glucose 1-phosphate <=> Diphosphate + ADP-glucose (R00948, EC 2.7.7.27). Catalysed by glucose-1-phosphate adenylyltransferase: glgC (EE896_01695).
(2) ADP-glucose => Amylose. ADP-glucose + Amylose <=> ADP + Amylose (R02421, EC 2.4.1.21). Catalysed by starch synthase: glgA (EE896_01700).
(3) Amylose <=> Starch (R02110, EC 2.4.1.18). Catalysed by 1,4-alpha-glucan branching enzyme: glgB (EE896_01685).
(4) Starch => Maltodextrin. Starch + n H2O <=> (n+1) Maltodextrin (R11261, EC 3.2.1.68). Catalysed by isoamylase: glgX (EE896_10370).
(5) Maltodextrin <=> 1-alpha-D-[(1->4)-alpha-D-Glucosyl](n-1)-alpha-D-glucopyranoside (R01824, EC 5.4.99.15). Catalysed by (1->4)-alpha-D-glucan 1-alpha-D-glucosylmutase: treY (EE896_10365).
(6) 1-alpha-D-[(1->4)-alpha-D-Glucosyl](n-1)-alpha-D-glucopyranoside => alpha,alpha-Trehalose. 1-alpha-D-[(1->4)-alpha-D-Glucosyl](n-1)-alpha-D-glucopyranoside + H2O <=> alpha,alpha-Trehalose + Maltodextrin (R11256, EC 3.2.1.141). Catalysed by maltooligosyltrehalose trehalohydrolase: treZ (EE896_10360).

Further reactions
- D-Glucose 1-phosphate => UDP-glucose. UTP + D-Glucose 1-phosphate <=> Diphosphate + UDP-glucose (R00289, EC 2.7.7.9). Catalysed by UTP--glucose-1-phosphate uridylyltransferase: galU (EE896_08730), galF (EE896_06805).
- Starch => D-Glucose 1-phosphate. Starch + Orthophosphate <=> Amylose + D-Glucose 1-phosphate (R02111, EC 2.4.1.1). Catalysed by glycogen phosphorylase: malP (EE896_20620), EE896_01705, malP (EE896_01775); 4-alpha-glucanotransferase: malQ (EE896_20615), malQ (EE896_01780); glycogen debranching enzyme: glgX (EE896_01690).
- D-Glucose => D-Glucose 6-phosphate. ATP + D-Glucose <=> ADP + D-Glucose 6-phosphate (R00299, EC 2.7.1.2). Catalysed by glucokinase: EE896_05580.
- alpha,alpha-Trehalose => D-Glucose. alpha,alpha-Trehalose + H2O <=> 2 D-Glucose (R00010, EC 3.2.1.28). Catalysed by alpha,alpha-trehalase: treF (EE896_03545), treA (EE896_11610).
- D-Glucose 6-phosphate <=> D-Fructose 6-phosphate (R00771, EC 5.3.1.9). Catalysed by glucose-6-phosphate isomerase: EE896_17845.
- UDP-glucose + D-Glucose 6-phosphate => alpha,alpha'-Trehalose 6-phosphate. UDP-glucose + alpha-D-Glucose 6-phosphate <=> UDP + alpha,alpha'-Trehalose 6-phosphate (R02737, EC 2.4.1.15). Catalysed by trehalose 6-phosphate synthase: otsA (EE896_07980), EE896_18840.
- alpha,alpha'-Trehalose 6-phosphate => alpha,alpha-Trehalose. alpha,alpha'-Trehalose 6-phosphate + H2O <=> alpha,alpha-Trehalose + Orthophosphate (R02778, EC 3.1.3.12). Catalysed by trehalose 6-phosphate phosphatase: otsB (EE896_07975).
- alpha,alpha-Trehalose => alpha,alpha'-Trehalose 6-phosphate. alpha,alpha-Trehalose + Protein N(pi)-phospho-L-histidine <=> alpha,alpha'-Trehalose 6-phosphate + Protein histidine (R02780, EC 2.7.1.201). Catalysed by sugar PTS system EIIA component: EE896_05440.
- Cellobiose => D-Glucose. Cellobiose + H2O <=> 2 D-Glucose (R00306, EC 3.2.1.21). Catalysed by beta-glucosidase: bglX (EE896_13430).
- Cellobiose => 6-Phospho-beta-D-glucosyl-(1,4)-D-glucose. Protein N(pi)-phospho-L-histidine + Cellobiose <=> Protein histidine + 6-Phospho-beta-D-glucosyl-(1,4)-D-glucose (R11172, EC 2.7.1.205). Catalysed by cellobiose PTS system EIIA component: EE896_03950; cellobiose PTS system EIIB component: EE896_03965; cellobiose PTS system EIIC component: EE896_03955.
- 6-Phospho-beta-D-glucosyl-(1,4)-D-glucose => D-Glucose 6-phosphate + D-Glucose. 6-Phospho-beta-D-glucosyl-(1,4)-D-glucose + H2O <=> D-Glucose + D-Glucose 6-phosphate (R00839, EC 3.2.1.86). Catalysed by 6-phospho-beta-glucosidase: ascB (EE896_18975), EE896_03870, EE896_03960.
- Cellodextrin => Cellobiose + D-Glucose. Cellodextrin + (n-2) H2O <=> (n-2) D-Glucose + Cellobiose (R02887, EC 3.2.1.21). Catalysed by beta-glucosidase: bglX.
- Starch <=> Dextrin + Maltose (R02112, EC 3.2.1.1). Catalysed by alpha-amylase: amyA (EE896_07820).
- Maltose => D-Glucose. Maltose + H2O <=> 2 D-Glucose (R00028, EC 3.2.1.20). Catalysed by alpha-glucosidase: EE896_03405.
- Maltose => Maltose 6'-phosphate. Protein N(pi)-phospho-L-histidine + Maltose <=> Protein histidine + Maltose 6'-phosphate (R04111, EC 2.7.1.208). Catalysed by sugar PTS system EIIA component: EE896_05440; maltose/glucose PTS system EIICB component: EE896_09030, malX (EE896_10060).
- Maltose => D-Glucose + Amylose. Amylose + n D-Glucose <=> n Maltose (R05196, EC 2.4.1.25). Catalysed by 4-alpha-glucanotransferase: malQ.
- Maltodextrin => Maltose. Maltodextrin + H2O <=> Maltose (R11262, EC 3.2.1.1). Catalysed by alpha-amylase: amyA.
- Sucrose => D-Glucose + D-Fructose. Sucrose + H2O <=> D-Fructose + D-Glucose (R00801, EC 3.2.1.20, 3.2.1.26). Catalysed by alpha-glucosidase: EE896_03405; beta-fructofuranosidase: EE896_21300.
- D-Fructose => D-Fructose 6-phosphate. ATP + D-Fructose <=> ADP + D-Fructose 6-phosphate (R00760, EC 2.7.1.4). Catalysed by fructokinase: EE896_14965, EE896_21860.
- Sucrose => Sucrose 6-phosphate. Sucrose + Protein N(pi)-phospho-L-histidine <=> Sucrose 6-phosphate + Protein histidine (R00811, EC 2.7.1.211). Catalysed by sucrose PTS system EIIBCA or EIIBC component: EE896_21295.
- Sucrose 6-phosphate => D-Fructose + D-Glucose 6-phosphate. Sucrose 6-phosphate + H2O <=> D-Fructose + D-Glucose 6-phosphate (R03921, EC 3.2.1.26). Catalysed by beta-fructofuranosidase: EE896_21300.
- UDP-glucose => Cellulose. UDP-glucose + Cellulose <=> UDP + Cellulose (R02889, EC 2.4.1.12). Catalysed by cellulose synthase (UDP-forming): bcsA (EE896_18535), bcsA (EE896_18485).
- beta-D-Glucoside => D-Glucose. beta-D-Glucoside + H2O <=> D-Glucose + ROH (R03527, EC 3.2.1.21). Catalysed by beta-glucosidase: bglX.

Modules complete in this genome
- Trehalose biosynthesis, D-glucose-1P => trehalose (M00565)
- Glycogen biosynthesis, glucose-1P => glycogen/starch (M00854)
